Pathway: Purine metabolism - Vibrio sp. EJY3
KEGG pathway vej00230
Organism: Vibrio sp. EJY3 (Prokaryotes > Bacteria > other Gammaproteobacteria > Vibrio)
Derived from the reference map by orthology, which does not show that the pathway is active here.
Class: Metabolism > Nucleotide metabolism

De novo purine biosynthesis, PRPP + glutamine => IMP (module M00048, complete in this genome)
1. 5-Phospho-alpha-D-ribose 1-diphosphate + L-Glutamine => 5-Phosphoribosylamine. 5-Phosphoribosylamine + Diphosphate + L-Glutamate <=> L-Glutamine + 5-Phospho-alpha-D-ribose 1-diphosphate + H2O (R01072, EC 2.4.2.14). Catalysed by amidophosphoribosyltransferase: VEJY3_11255.
2. 5-Phosphoribosylamine => 5'-Phosphoribosylglycinamide. ATP + 5-Phosphoribosylamine + Glycine <=> ADP + Orthophosphate + 5'-Phosphoribosylglycinamide (R04144, EC 6.3.4.13). Catalysed by phosphoribosylamine---glycine ligase: VEJY3_14710.
3. 5'-Phosphoribosylglycinamide => 5'-Phosphoribosyl-N-formylglycinamide. 10-Formyltetrahydrofolate + 5'-Phosphoribosylglycinamide <=> Tetrahydrofolate + 5'-Phosphoribosyl-N-formylglycinamide (R04325, EC 2.1.2.2). Catalysed by phosphoribosylglycinamide formyltransferase 1: purN (VEJY3_11915). Alternatively: Formate + ATP + 5'-Phosphoribosylglycinamide <=> ADP + Orthophosphate + 5'-Phosphoribosyl-N-formylglycinamide (R06974, EC 6.3.1.21). Catalysed by phosphoribosylglycinamide formyltransferase 2: purT (VEJY3_06255).
4. 5'-Phosphoribosyl-N-formylglycinamide => 2-(Formamido)-N1-(5'-phosphoribosyl)acetamidine. ATP + 5'-Phosphoribosyl-N-formylglycinamide + L-Glutamine + H2O <=> ADP + Orthophosphate + 2-(Formamido)-N1-(5'-phosphoribosyl)acetamidine + L-Glutamate (R04463, EC 6.3.5.3). Catalysed by phosphoribosylformylglycinamidine synthase: VEJY3_03050.
5. 2-(Formamido)-N1-(5'-phosphoribosyl)acetamidine => Aminoimidazole ribotide. ATP + 2-(Formamido)-N1-(5'-phosphoribosyl)acetamidine <=> ADP + Orthophosphate + Aminoimidazole ribotide (R04208, EC 6.3.3.1). Catalysed by phosphoribosylformylglycinamidine cyclo-ligase: VEJY3_11910.
6. Aminoimidazole ribotide => 5-Carboxyamino-1-(5-phospho-D-ribosyl)imidazole. ATP + Aminoimidazole ribotide + HCO3- <=> ADP + Orthophosphate + 5-Carboxyamino-1-(5-phospho-D-ribosyl)imidazole (R07404, EC 6.3.4.18). Catalysed by 5-(carboxyamino)imidazole ribonucleotide synthase: VEJY3_15295.
7. 5-Carboxyamino-1-(5-phospho-D-ribosyl)imidazole <=> 1-(5-Phospho-D-ribosyl)-5-amino-4-imidazolecarboxylate (R07405, EC 5.4.99.18). Catalysed by 5-(carboxyamino)imidazole ribonucleotide mutase: VEJY3_15290.
8. 1-(5-Phospho-D-ribosyl)-5-amino-4-imidazolecarboxylate <=> 1-(5'-Phosphoribosyl)-5-amino-4-(N-succinocarboxamide)-imidazole. ATP + 1-(5-Phospho-D-ribosyl)-5-amino-4-imidazolecarboxylate + L-Aspartate <=> ADP + Orthophosphate + 1-(5'-Phosphoribosyl)-5-amino-4-(N-succinocarboxamide)-imidazole (R04591, EC 6.3.2.6). Catalysed by phosphoribosylaminoimidazole-succinocarboxamide synthase: VEJY3_06090.
9. 1-(5'-Phosphoribosyl)-5-amino-4-(N-succinocarboxamide)-imidazole <=> 1-(5'-Phosphoribosyl)-5-amino-4-imidazolecarboxamide. 1-(5'-Phosphoribosyl)-5-amino-4-(N-succinocarboxamide)-imidazole <=> Fumarate + 1-(5'-Phosphoribosyl)-5-amino-4-imidazolecarboxamide (R04559, EC 4.3.2.2). Catalysed by adenylosuccinate lyase: VEJY3_05510.
10. 1-(5'-Phosphoribosyl)-5-amino-4-imidazolecarboxamide => 1-(5'-Phosphoribosyl)-5-formamido-4-imidazolecarboxamide. 10-Formyltetrahydrofolate + 1-(5'-Phosphoribosyl)-5-amino-4-imidazolecarboxamide <=> Tetrahydrofolate + 1-(5'-Phosphoribosyl)-5-formamido-4-imidazolecarboxamide (R04560, EC 2.1.2.3). Catalysed by phosphoribosylaminoimidazolecarboxamide formyltransferase / IMP cyclohydrolase: purH (VEJY3_14705).
11. 1-(5'-Phosphoribosyl)-5-formamido-4-imidazolecarboxamide <=> IMP. IMP + H2O <=> 1-(5'-Phosphoribosyl)-5-formamido-4-imidazolecarboxamide (R01127, EC 3.5.4.10). Catalysed by phosphoribosylaminoimidazolecarboxamide formyltransferase / IMP cyclohydrolase: purH.

Adenine ribonucleotide degradation, AMP => Urate (module M00958, complete in this genome)
1. AMP => IMP. Reaction R00181. No gene is listed for this step.
2. IMP => Inosine. IMP + H2O <=> Inosine + Orthophosphate (R01126, EC 3.1.3.5). Catalysed by 5'-nucleotidase: VEJY3_20006; 5'/3'-nucleotidase: surE (VEJY3_13190); 5'-nucleotidase / UDP-sugar diphosphatase: ushA (VEJY3_03440), VEJY3_05835.
3. From the substrate of step 1: AMP => Adenosine. AMP + H2O <=> Adenosine + Orthophosphate (R00183, EC 3.1.3.5). Catalysed by 5'-nucleotidase: VEJY3_20006; 5'/3'-nucleotidase: surE; 5'-nucleotidase / UDP-sugar diphosphatase: ushA, VEJY3_05835.
4. Adenosine => Inosine. Adenosine + H2O <=> Inosine + Ammonia (R01560, EC 3.5.4.4). Catalysed by adenosine deaminase: VEJY3_00525; purine-nucleoside/S-methyl-5'-thioadenosine phosphorylase / adenosine deaminase: VEJY3_02530.
5. Inosine <=> Hypoxanthine. Inosine + Orthophosphate <=> Hypoxanthine + alpha-D-Ribose 1-phosphate (R01863, EC 2.4.2.1). Catalysed by purine-nucleoside phosphorylase: deoD (VEJY3_12585), VEJY3_23376; purine-nucleoside/S-methyl-5'-thioadenosine phosphorylase / adenosine deaminase: VEJY3_02530; purine/pyrimidine-nucleoside phosphorylase: VEJY3_15961.
6. Hypoxanthine => Xanthine. Hypoxanthine + NAD+ + H2O <=> Xanthine + NADH + H+ (R01768, EC 1.17.1.4). Catalysed by xanthine dehydrogenase small subunit: VEJY3_17086; xanthine dehydrogenase large subunit: VEJY3_17081.
7. Xanthine => Urate. Xanthine + NAD+ + H2O <=> Urate + NADH + H+ (R02103, EC 1.17.1.4). Catalysed by xanthine dehydrogenase small subunit: VEJY3_17086; xanthine dehydrogenase large subunit: VEJY3_17081.

Guanine ribonucleotide biosynthesis, IMP => GDP,GTP (module M00050, complete in this genome)
1. IMP => Xanthosine 5'-phosphate. IMP + NAD+ + H2O <=> Xanthosine 5'-phosphate + NADH + H+ (R01130, EC 1.1.1.205). Catalysed by IMP dehydrogenase: VEJY3_02820.
2. Xanthosine 5'-phosphate => GMP. ATP + Xanthosine 5'-phosphate + Ammonia <=> AMP + Diphosphate + GMP (R01230, EC 6.3.5.2). Catalysed by GMP synthase (glutamine-hydrolysing): guaA (VEJY3_02825), VEJY3_20706. Alternatively: ATP + Xanthosine 5'-phosphate + L-Glutamine + H2O <=> AMP + Diphosphate + GMP + L-Glutamate (R01231, EC 6.3.5.2). Catalysed by GMP synthase (glutamine-hydrolysing): guaA, VEJY3_20706.
3. GMP <=> GDP. ATP + GMP <=> ADP + GDP (R00332, EC 2.7.4.8). Catalysed by guanylate kinase: gmk (VEJY3_00750).
4. GDP <=> GTP. ATP + GDP <=> ADP + GTP (R00330, EC 2.7.4.6). Catalysed by nucleoside-diphosphate kinase: ndk (VEJY3_02765).

Adenine ribonucleotide biosynthesis, IMP => ADP,ATP (module M00049, complete in this genome)
1. IMP => N6-(1,2-Dicarboxyethyl)-AMP. GTP + IMP + L-Aspartate <=> GDP + Orthophosphate + N6-(1,2-Dicarboxyethyl)-AMP (R01135, EC 6.3.4.4). Catalysed by adenylosuccinate synthase: VEJY3_14330, VEJY3_16951.
2. N6-(1,2-Dicarboxyethyl)-AMP => AMP. N6-(1,2-Dicarboxyethyl)-AMP <=> Fumarate + AMP (R01083, EC 4.3.2.2). Catalysed by adenylosuccinate lyase: VEJY3_05510.
3. AMP <=> ADP. ATP + AMP <=> 2 ADP (R00127, EC 2.7.4.3). Catalysed by adenylate kinase: adk (VEJY3_03735).
4. ADP <=> ATP. ATP + NDP <=> ADP + Nucleoside triphosphate (R00331, EC 2.7.4.6). Catalysed by nucleoside-diphosphate kinase: ndk.

Deoxyribonucleotide biosynthesis, ADP/GDP/CDP/UDP => dATP/dGTP/dCTP/dUTP (module M00053, complete in this genome)
1. ADP => dADP. dADP + Thioredoxin disulfide + H2O <=> Thioredoxin + ADP (R02017, EC 1.17.4.1). Catalysed by ribonucleoside-diphosphate reductase alpha chain: VEJY3_10135; ribonucleoside-diphosphate reductase beta chain: nrdB (VEJY3_10140).
2. dADP <=> dATP. ATP + dADP <=> ADP + dATP (R01137, EC 2.7.4.6). Catalysed by nucleoside-diphosphate kinase: ndk.
3. New starting compound: GDP => dGDP. dGDP + Thioredoxin disulfide + H2O <=> GDP + Thioredoxin (R02019, EC 1.17.4.1). Catalysed by ribonucleoside-diphosphate reductase alpha chain: VEJY3_10135; ribonucleoside-diphosphate reductase beta chain: nrdB.
4. dGDP <=> dGTP. ATP + dGDP <=> ADP + dGTP (R01857, EC 2.7.4.6). Catalysed by nucleoside-diphosphate kinase: ndk.
5. New starting compound: CDP => dCDP. dCDP + Thioredoxin disulfide + H2O <=> Thioredoxin + CDP (R02024, EC 1.17.4.1). Catalysed by ribonucleoside-diphosphate reductase alpha chain: VEJY3_10135; ribonucleoside-diphosphate reductase beta chain: nrdB.
6. dCDP => dCTP. ATP + dCDP <=> ADP + dCTP (R02326, EC 2.7.4.6). Catalysed by nucleoside-diphosphate kinase: ndk.
7. New starting compound: UDP => dUDP. dUDP + Thioredoxin disulfide + H2O <=> Thioredoxin + UDP (R02018, EC 1.17.4.1). Catalysed by ribonucleoside-diphosphate reductase alpha chain: VEJY3_10135; ribonucleoside-diphosphate reductase beta chain: nrdB.
8. dUDP => dUTP. ATP + dUDP <=> ADP + dUTP (R02331, EC 2.7.4.6). Catalysed by nucleoside-diphosphate kinase: ndk.

Guanine ribonucleotide degradation, GMP => Urate (module M00959, complete in this genome)
1. GMP => Guanosine. GMP + H2O <=> Guanosine + Orthophosphate (R01227, EC 3.1.3.5). Catalysed by 5'-nucleotidase: VEJY3_20006; 5'/3'-nucleotidase: surE; 5'-nucleotidase / UDP-sugar diphosphatase: ushA, VEJY3_05835.
2. Guanosine <=> Guanine. Guanosine + Orthophosphate <=> Guanine + alpha-D-Ribose 1-phosphate (R02147, EC 2.4.2.1). Catalysed by purine-nucleoside phosphorylase: deoD, VEJY3_23376; purine-nucleoside/S-methyl-5'-thioadenosine phosphorylase / adenosine deaminase: VEJY3_02530; purine/pyrimidine-nucleoside phosphorylase: VEJY3_15961.
3. Guanine => Xanthine. Guanine + H2O <=> Xanthine + Ammonia (R01676, EC 3.5.4.3). Catalysed by guanine deaminase: VEJY3_18256.
4. Xanthine => Urate. Reaction R02103 (VEJY3_17086, VEJY3_17081), as in step 7 of module M00958.

Purine degradation, xanthine => urea (module M00546, partly present)
1. Xanthine => Urate. Reaction R02103 (VEJY3_17086, VEJY3_17081), as in step 7 of module M00958.
2. Urate => 5-Hydroxyisourate. Reaction R02106 or R09514. No gene is listed for this step.
3. 5-Hydroxyisourate => 5-Hydroxy-2-oxo-4-ureido-2,5-dihydro-1H-imidazole-5-carboxylate. 5-Hydroxyisourate + H2O <=> 5-Hydroxy-2-oxo-4-ureido-2,5-dihydro-1H-imidazole-5-carboxylate (R06601, EC 3.5.2.17). Catalysed by 5-hydroxyisourate hydrolase: VEJY3_17066.
4. 5-Hydroxy-2-oxo-4-ureido-2,5-dihydro-1H-imidazole-5-carboxylate => (S)-Allantoin. 5-Hydroxy-2-oxo-4-ureido-2,5-dihydro-1H-imidazole-5-carboxylate <=> (S)-Allantoin + CO2 (R06604, EC 4.1.1.97). Catalysed by 2-oxo-4-hydroxy-4-carboxy-5-ureidoimidazoline decarboxylase: VEJY3_17071.
5. (S)-Allantoin <=> Allantoate. (S)-Allantoin + H2O <=> Allantoate (R02425, EC 3.5.2.5). Catalysed by allantoinase: VEJY3_06725.
6. Allantoate <=> Urea. Reaction R02422. No gene is listed for this step.

Further reactions
  D-Ribose 5-phosphate => 5-Phospho-alpha-D-ribose 1-diphosphate. ATP + D-Ribose 5-phosphate <=> AMP + 5-Phospho-alpha-D-ribose 1-diphosphate (R01049, EC 2.7.6.1). Catalysed by ribose-phosphate pyrophosphokinase: VEJY3_03395.
  1-(5'-Phosphoribosyl)-5-amino-4-imidazolecarboxamide <=> 5-Amino-4-imidazolecarboxyamide. 1-(5'-Phosphoribosyl)-5-amino-4-imidazolecarboxamide + Diphosphate <=> 5-Amino-4-imidazolecarboxyamide + 5-Phospho-alpha-D-ribose 1-diphosphate (R04378, EC 2.4.2.7). Catalysed by adenine phosphoribosyltransferase: VEJY3_11225.
  AMP => Adenine. AMP + H2O <=> Adenine + D-Ribose 5-phosphate (R00182, EC 3.2.2.4). Catalysed by pyrimidine/purine-5'-nucleotide nucleosidase: VEJY3_03215.
  Adenine => Hypoxanthine. Adenine + H2O <=> Hypoxanthine + Ammonia (R01244, EC 3.5.4.2). Catalysed by adenine deaminase: VEJY3_17341.
  Hypoxanthine => IMP. IMP + Diphosphate <=> Hypoxanthine + 5-Phospho-alpha-D-ribose 1-diphosphate (R01132, EC 2.4.2.8). Catalysed by hypoxanthine phosphoribosyltransferase: VEJY3_12985.
  Adenine <=> Deoxyadenosine. Deoxyadenosine + Orthophosphate <=> Adenine + 2-Deoxy-D-ribose 1-phosphate (R02557, EC 2.4.2.1). Catalysed by purine-nucleoside phosphorylase: deoD, VEJY3_23376.
  dAMP <=> dADP. ATP + dAMP <=> ADP + dADP (R01547, EC 2.7.4.3). Catalysed by adenylate kinase: adk.
  dAMP <=> Deoxyadenosine. dAMP + H2O <=> Deoxyadenosine + Orthophosphate (R02088, EC 3.1.3.5, 3.1.3.89). Catalysed by 5'-nucleotidase: VEJY3_20006; 5'/3'-nucleotidase: surE; 5'-deoxynucleotidase: VEJY3_04250; 5'-nucleotidase / UDP-sugar diphosphatase: ushA, VEJY3_05835.
  Deoxyadenosine => Deoxyinosine. Deoxyadenosine + H2O <=> Deoxyinosine + Ammonia (R02556, EC 3.5.4.4). Catalysed by adenosine deaminase: VEJY3_00525.
  Deoxyinosine <=> Hypoxanthine. Deoxyinosine + Orthophosphate <=> Hypoxanthine + 2-Deoxy-D-ribose 1-phosphate (R02748, EC 2.4.2.1). Catalysed by purine-nucleoside phosphorylase: deoD, VEJY3_23376.
  AMP <=> Adenine. AMP + Diphosphate <=> Adenine + 5-Phospho-alpha-D-ribose 1-diphosphate (R00190, EC 2.4.2.7). Catalysed by adenine phosphoribosyltransferase: VEJY3_11225.
  Inosine <=> IMP. ATP + Inosine <=> ADP + IMP (R01131, EC 2.7.1.73). Catalysed by inosine kinase: VEJY3_05530, VEJY3_20091.
  Adenosine <=> Adenine. Adenosine + Orthophosphate <=> Adenine + alpha-D-Ribose 1-phosphate (R01561, EC 2.4.2.1). Catalysed by purine-nucleoside phosphorylase: deoD, VEJY3_23376; purine-nucleoside/S-methyl-5'-thioadenosine phosphorylase / adenosine deaminase: VEJY3_02530; purine/pyrimidine-nucleoside phosphorylase: VEJY3_15961.
  Xanthine => Xanthosine 5'-phosphate. Xanthosine 5'-phosphate + Diphosphate <=> Xanthine + 5-Phospho-alpha-D-ribose 1-diphosphate (R02142, EC 2.4.2.22, 2.4.2.8). Catalysed by hypoxanthine phosphoribosyltransferase: VEJY3_12985; xanthine phosphoribosyltransferase: VEJY3_03095.
  Xanthosine 5'-phosphate => Xanthosine. Xanthosine 5'-phosphate + H2O <=> Xanthosine + Orthophosphate (R02719, EC 3.1.3.5). Catalysed by 5'-nucleotidase: VEJY3_20006; 5'/3'-nucleotidase: surE; 5'-nucleotidase / UDP-sugar diphosphatase: ushA, VEJY3_05835.
  Xanthosine <=> Xanthine. Xanthosine + Orthophosphate <=> Xanthine + alpha-D-Ribose 1-phosphate (R02297, EC 2.4.2.1). Catalysed by purine-nucleoside phosphorylase: deoD, VEJY3_23376; purine/pyrimidine-nucleoside phosphorylase: VEJY3_15961.
  (S)-Allantoin <=> (R)(-)-Allantoin (R03925, EC 5.1.99.3). Catalysed by allantoin racemase: VEJY3_06730.
  Allantoate => (S)-Ureidoglycine. Allantoate + H2O <=> (S)-Ureidoglycine + Ammonia + CO2 (R02423, EC 3.5.3.9). Catalysed by allantoate deiminase: VEJY3_06760.
  Urea => HCO3- + Ammonia. Urea + 2 H2O <=> HCO3- + 2 Ammonia (R13420, EC 3.5.1.5). Catalysed by urease subunit alpha: ureC (VEJY3_06880); urease subunit beta: ureB (VEJY3_06875); urease subunit gamma: VEJY3_06870.
  Oxamate => Oxalate + Ammonia. Oxamate + H2O <=> Oxalate + Ammonia (R11617, EC 3.5.1.126). Catalysed by oxamate amidohydrolase: VEJY3_06750.
  (S)-Ureidoglycine => Glycine + Oxalureate. (S)-Ureidoglycine + Glyoxylate <=> Glycine + Oxalureate (R10908, EC 2.6.1.112). Catalysed by (S)-ureidoglycine---glyoxylate transaminase: VEJY3_06755.
  P1,P4-Bis(5'-adenosyl)tetraphosphate => ADP. P1,P4-Bis(5'-adenosyl)tetraphosphate + H2O <=> 2 ADP (R00125, EC 3.6.1.41). Catalysed by bis(5'-nucleosyl)-tetraphosphatase (symmetrical): apaH (VEJY3_01635).
  ATP => AMP. ATP + H2O <=> AMP + Diphosphate (R00087, EC 3.6.1.9). Catalysed by nucleoside triphosphate diphosphatase: mazG (VEJY3_13225).
  ATP => 3',5'-Cyclic AMP. ATP <=> 3',5'-Cyclic AMP + Diphosphate (R00089, EC 4.6.1.1). Catalysed by adenylate cyclase, class 1: cyaA (VEJY3_15070).
  3',5'-Cyclic AMP => AMP. 3',5'-Cyclic AMP + H2O <=> AMP (R00191, EC 3.1.4.53). Catalysed by 3',5'-cyclic-AMP phosphodiesterase: VEJY3_01935.
  ATP => dATP. ATP + Formate <=> dATP + CO2 + H2O (R11634, EC 1.1.98.6). Catalysed by ribonucleoside-triphosphate reductase (formate): VEJY3_19696.
  GMP => IMP. IMP + Ammonia + NADP+ <=> GMP + NADPH + H+ (R01134, EC 1.7.1.7). Catalysed by GMP reductase: VEJY3_17801.
  GMP <=> Guanosine. ATP + Guanosine <=> ADP + GMP (R01228, EC 2.7.1.73). Catalysed by inosine kinase: VEJY3_05530, VEJY3_20091.
  Guanine => GMP. GMP + Diphosphate <=> Guanine + 5-Phospho-alpha-D-ribose 1-diphosphate (R01229, EC 2.4.2.22, 2.4.2.8). Catalysed by hypoxanthine phosphoribosyltransferase: VEJY3_12985; xanthine phosphoribosyltransferase: VEJY3_03095.
  dGTP => dGMP. dGTP + H2O <=> dGMP + Diphosphate (R01855, EC 3.6.1.-). Catalysed by XTP/dITP diphosphohydrolase: VEJY3_13480.
  dGMP <=> Deoxyguanosine. dGMP + H2O <=> Deoxyguanosine + Orthophosphate (R01968, EC 3.1.3.5, 3.1.3.89). Catalysed by 5'-nucleotidase: VEJY3_20006; 5'/3'-nucleotidase: surE; 5'-deoxynucleotidase: VEJY3_04250; 5'-nucleotidase / UDP-sugar diphosphatase: ushA, VEJY3_05835.
  dGMP <=> dGDP. ATP + dGMP <=> ADP + dGDP (R02090, EC 2.7.4.8). Catalysed by guanylate kinase: gmk.
  N6-Succino-2-amino-2'-deoxyadenylate => dZMP. N6-Succino-2-amino-2'-deoxyadenylate <=> dZMP + Fumarate (R12851, EC 4.3.2.2). Catalysed by adenylosuccinate lyase: VEJY3_05510.
  dZMP => dZDP. dZMP + ATP <=> dZDP + ADP (R12852, EC 2.7.4.8). Catalysed by guanylate kinase: gmk.
  dZDP => dZTP. dZDP + ATP <=> dZTP + ADP (R12853, EC 2.7.4.6). Catalysed by nucleoside-diphosphate kinase: ndk.
  Deoxyguanosine <=> Guanine. Deoxyguanosine + Orthophosphate <=> Guanine + 2-Deoxy-D-ribose 1-phosphate (R01969, EC 2.4.2.1). Catalysed by purine-nucleoside phosphorylase: deoD, VEJY3_23376.
  dGTP => Deoxyguanosine. dGTP + H2O <=> Deoxyguanosine + Triphosphate (R01856, EC 3.1.5.1). Catalysed by dGTPase: VEJY3_04245.
  GTP => GMP. GTP + H2O <=> GMP + Diphosphate (R00426, EC 3.6.1.9). Catalysed by nucleoside triphosphate diphosphatase: mazG.
  GTP => Guanosine 3'-diphosphate 5'-triphosphate. ATP + GTP <=> AMP + Guanosine 3'-diphosphate 5'-triphosphate (R00429, EC 2.7.6.5). Catalysed by GTP pyrophosphokinase: VEJY3_13230; GTP diphosphokinase / guanosine-3',5'-bis(diphosphate) 3'-diphosphatase: VEJY3_00740.
  Guanosine 3'-diphosphate 5'-triphosphate <=> Guanosine 3',5'-bis(diphosphate). Guanosine 3'-diphosphate 5'-triphosphate + H2O <=> Guanosine 3',5'-bis(diphosphate) + Orthophosphate (R03409, EC 3.6.1.11, 3.6.1.40). Catalysed by exopolyphosphatase / guanosine-5'-triphosphate,3'-diphosphate pyrophosphatase: VEJY3_02615, VEJY3_15135.
  Guanosine 3',5'-bis(diphosphate) <=> GDP. Guanosine 3',5'-bis(diphosphate) + H2O <=> GDP + Diphosphate (R00336, EC 3.1.7.2). Catalysed by GTP diphosphokinase / guanosine-3',5'-bis(diphosphate) 3'-diphosphatase: VEJY3_00740.
  GTP => 3',5'-Cyclic GMP. GTP <=> 3',5'-Cyclic GMP + Diphosphate (R00434, EC 4.6.1.1). Catalysed by adenylate cyclase, class 1: cyaA.
  GTP => dGTP. GTP + Formate <=> dGTP + CO2 + H2O (R11633, EC 1.1.98.6). Catalysed by ribonucleoside-triphosphate reductase (formate): VEJY3_19696.
  ITP => IDP. ITP + H2O <=> IDP + Orthophosphate (R00719, EC 3.6.1.73). Catalysed by inosine/xanthosine triphosphatase: VEJY3_02500.
  IDP <=> ITP. ATP + IDP <=> ADP + ITP (R00722, EC 2.7.4.6). Catalysed by nucleoside-diphosphate kinase: ndk.
  ITP => IMP. ITP + H2O <=> IMP + Diphosphate (R00720, EC 3.6.1.66). Catalysed by XTP/dITP diphosphohydrolase: VEJY3_13480; nucleoside triphosphate diphosphatase: mazG.
  ADP-ribose => D-Ribose 5-phosphate. ADP-ribose + H2O <=> AMP + D-Ribose 5-phosphate (R01054, EC 3.6.1.13, 3.6.1.-). Catalysed by ADP-ribose diphosphatase: VEJY3_01925, VEJY3_19476; ADP compounds hydrolase: nudE (VEJY3_00670).
  alpha-D-Ribose 1-phosphate <=> D-Ribose 5-phosphate (R01057, EC 5.4.2.2, 5.4.2.7). Catalysed by phosphoglucomutase: VEJY3_03815; phosphopentomutase: VEJY3_12590.
  XTP => Xanthosine 5'-phosphate. XTP + H2O <=> Xanthosine 5'-phosphate + Diphosphate (R02720, EC 3.6.1.66). Catalysed by XTP/dITP diphosphohydrolase: VEJY3_13480.
  dIDP <=> dITP. ATP + dIDP <=> ADP + dITP (R03530, EC 2.7.4.6). Catalysed by nucleoside-diphosphate kinase: ndk.
  dITP => 2'-Deoxyinosine 5'-phosphate. dITP + H2O <=> 2'-Deoxyinosine 5'-phosphate + Diphosphate (R03531, EC 3.6.1.66). Catalysed by XTP/dITP diphosphohydrolase: VEJY3_13480.
  2',3'-Cyclic AMP => 3'-AMP. 2',3'-Cyclic AMP + H2O <=> 3'-AMP (R03537, EC 3.1.4.16). Catalysed by 2',3'-cyclic-nucleotide 2'-phosphodiesterase / 3'-nucleotidase: cpdB (VEJY3_01445).
  3'-AMP => Adenosine. 3'-AMP + H2O <=> Adenosine + Orthophosphate (R01562, EC 3.1.3.6). Catalysed by 2',3'-cyclic-nucleotide 2'-phosphodiesterase / 3'-nucleotidase: cpdB; 5'/3'-nucleotidase: surE.
  2',3'-Cyclic GMP => Guanosine 3'-phosphate. 2',3'-Cyclic GMP + H2O <=> Guanosine 3'-phosphate (R05135, EC 3.1.4.16). Catalysed by 2',3'-cyclic-nucleotide 2'-phosphodiesterase / 3'-nucleotidase: cpdB.
  Guanosine 3'-phosphate => Guanosine. Guanosine 3'-phosphate + H2O <=> Guanosine + Orthophosphate (R02148, EC 3.1.3.6). Catalysed by 2',3'-cyclic-nucleotide 2'-phosphodiesterase / 3'-nucleotidase: cpdB; 5'/3'-nucleotidase: surE.
  Sulfate => Adenylyl sulfate. ATP + Sulfate <=> Diphosphate + Adenylyl sulfate (R00529, EC 2.7.7.4). Catalysed by sulfate adenylyltransferase subunit 1: cysN (VEJY3_01460); sulfate adenylyltransferase subunit 2: VEJY3_01455.
  Adenylyl sulfate => 3'-Phosphoadenylyl sulfate. ATP + Adenylyl sulfate <=> ADP + 3'-Phosphoadenylyl sulfate (R00509, EC 2.7.1.25). Catalysed by adenylylsulfate kinase: VEJY3_01470.

Modules complete in this genome
  De novo purine biosynthesis, PRPP + glutamine => IMP (M00048)
  Adenine ribonucleotide biosynthesis, IMP => ADP,ATP (M00049)
  Guanine ribonucleotide biosynthesis, IMP => GDP,GTP (M00050)
  Deoxyribonucleotide biosynthesis, ADP/GDP/CDP/UDP => dATP/dGTP/dCTP/dUTP (M00053)
  PRPP biosynthesis, ribose-5P => PRPP (M00005)
  Guanine ribonucleotide degradation, GMP => Urate (M00959)
  Adenine ribonucleotide degradation, AMP => Urate (M00958)
